L-cysteine biosynthesis in Amycolatopsis keratiniphila

Class: Amino-acid biosynthesis. Proteins placed by automatic annotation (unreviewed entries).

Sub-pathway: L-cysteine from L-homocysteine and L-serine
Step 1 of 2: cystathionine beta-synthase (EC 4.2.1.22). Genes: AORI_6932 (R4T1N7)
  L-homocysteine + L-serine = L,L-cystathionine + H2O [RHEA:10112]
